# ZNF526
Organism: Homo sapiens
Evidence: text mining, prediction, high-throughput screens or automatic expansion of pathway diagrams; not curated as such by hand
Identifier: Q8TF50
Protein name: Zinc finger protein 526

Text-mined or predicted regulation:
1. Transcription factors without a cited paper, each regulates transcription of ZNF526: CEBPA, E2F4, ETS1, FOS [PAZAR, DoRothEA confidence D]; GATA1, NFYB, NRF1, USF1 [ENCODE-proximal]; GATA3, TFAP2C [JASPAR, PAZAR, DoRothEA confidence C]